One subsystem of Lactobacillus otakiensis DSM 19908 = JCM 15040 (Tjmoutinho/Lactobacillus), a genome-scale metabolic model of Lentilactobacillus otakiensis DSM 19908 = JCM 15040: 7 reactions and 6 genes.
The model file names no subsystems; reactions are grouped by the subsystem or pathway that their identifiers have in BiGG, VMH, KEGG or MetaCyc, so a group may be only a fragment of its pathway.

- NAD + Glycerate <=> NADH + H+ + Tartronate semialdehyde in the cytosol. (R)-Glycerate:NAD+ oxidoreductase (EC 1.1.1.60), encoded by 1423780_._3_._peg_._1997 or 1423780_._3_._peg_._1997.
- NADP + Glycerate <=> NADPH + H+ + Tartronate semialdehyde in the cytosol. (R)-Glycerate:NADP+ oxidoreductase (EC 1.1.1.60), encoded by 1423780_._3_._peg_._1997 or 1423780_._3_._peg_._1997.
- NADP + Glycolate <=> NADPH + Glyoxalate + H+ in the cytosol. Glycolate:NADP+ oxidoreductase (EC 1.1.1.26, 1.1.1.79), encoded by (1423780_._3_._peg_._2526 or 1423780_._3_._peg_._3029) and (1423780_._3_._peg_._2526 or 1423780_._3_._peg_._3029).
- NAD + Glycolate <=> NADH + Glyoxalate + H+ in the cytosol. Glycolate:NAD+ oxidoreductase (EC 1.1.1.26, 1.1.1.29, 1.1.99.14), encoded by ((1423780_._3_._peg_._2526 or 1423780_._3_._peg_._3029) and (1423780_._3_._peg_._2526 or 1423780_._3_._peg_._3029)) or (1423780_._3_._peg_._2526 or 1423780_._3_._peg_._3029).
- NAD + Glycine + Tetrahydrofolate <=> NADH + CO2 + NH3 + 5-10-Methylenetetrahydrofolate in the cytosol. glycine synthase (EC 1.4.4.2, 1.8.1.4, 2.1.2.10), encoded by 1423780_._3_._peg_._1908.
- NAD + Formate => NADH + CO2 in the cytosol. Formate:NAD+ oxidoreductase (EC 1.17.1.9, 1.2.1.2), encoded by 1423780_._3_._peg_._3015.
- H+ + Hydroxypyruvate <=> CO2 + Glycolaldehyde in the cytosol. hydroxypyruvate carboxy-lyase (glycolaldehyde-forming) (EC 4.1.1.40), encoded by 1423780_._3_._peg_._1180.

Genes: 1423780_._3_._peg_._1997, 1423780_._3_._peg_._2526, 1423780_._3_._peg_._3029, 1423780_._3_._peg_._1908, 1423780_._3_._peg_._3015, 1423780_._3_._peg_._1180

Subsystem: Glyoxylate and dicarboxylate metabolism